Carbohydrate metabolism > gluconeogenesis
Asparagus officinalis, MapMan bin assignment (PLAZA 5.0)

Identifier: 3.10
Parent bin: Carbohydrate metabolism
Child terms with annotated genes: Carbohydrate metabolism > gluconeogenesis > phosphoenolpyruvate carboxykinase (1); Carbohydrate metabolism > gluconeogenesis > pyruvate orthophosphate dikinase activity (2); Carbohydrate metabolism > gluconeogenesis > cytosolic fructose-1,6-bisphosphatase (1)

Carbohydrate metabolism > gluconeogenesis > phosphoenolpyruvate carboxykinase (1):
evm.TU.AsparagusV1_04.14.V1.1

Carbohydrate metabolism > gluconeogenesis > pyruvate orthophosphate dikinase activity (2):
- evm.TU.AsparagusV1_03.963.V1.1
- evm.TU.AsparagusV1_07.921.V1.1

Carbohydrate metabolism > gluconeogenesis > cytosolic fructose-1,6-bisphosphatase (1):
- evm.TU.AsparagusV1_04.842.V1.1
